MapMan bin: Redox homeostasis > tocopherol biosynthesis > MPBQ-methyltransferase (VTE3)
Species: Erigeron canadensis
Database: MapMan bin assignment (PLAZA 5.0)
Identifier: 10.6.4
Parent bin: Redox homeostasis > tocopherol biosynthesis

Genes assigned to this bin (2):
- ECA236G2830
- ECA248G0682
